Organism: Homo sapiens

Components:
1. EN2 (Homeobox protein engrailed-2, UniProt P19622)
2. NDOR1 (NADPH-dependent diflavin oxidoreductase 1, UniProt Q9UHB4)

hu.MAP: huMAP3_13046.1
Evidence: machine learning method evidence used in automatic assertion (ECO:0008004)

Complex: Predicted complex EN2-NDOR1
Complex Portal accession: CPX-23466